Organism: Morus notabilis
Source: PlantRegMap
Method: promoter motif matches that lie in conserved elements or pass the FunTFBS conservation filter

Targets with a functional binding site (FunTFBS) (97):
L484_024078, hypothetical, L484_004414, L484_015334, L484_018309, L484_015511, L484_018962, L484_005591, L484_004461, L484_003020, L484_013320, L484_016607, L484_018088, L484_007761, L484_007644, L484_025498, L484_018608, L484_002884, L484_012960, L484_000661, L484_015121, L484_018334, L484_003356, L484_016988, L484_002705,
L484_027723, L484_020982, L484_016208, L484_019586, L484_021393, L484_009044, L484_010341, L484_022156, L484_002450, L484_003394, L484_010130, L484_025354, L484_014355, L484_005325, L484_024994, L484_019785, L484_026889, L484_002195, L484_008929, L484_009457, L484_005261, L484_021030, L484_016056, L484_004034, L484_011158,
L484_019953, L484_017512, L484_009743, L484_019127, L484_009657, L484_009588, L484_004136, L484_027468, L484_003254, L484_027559, L484_027185, L484_018046, L484_021306, L484_011381, L484_015393, L484_011227, L484_001297, L484_021269, L484_011195, L484_006696, L484_011296, L484_005872, L484_019592, L484_005486, L484_011228,
L484_020708, L484_011864, L484_017781, L484_002896, L484_008434, L484_025782, L484_007192, L484_008599, L484_016110, L484_003246, L484_012363, L484_027523, L484_009740, L484_025035, L484_024076, L484_007261, L484_009835, L484_024497, L484_022290, L484_008522, L484_011424, L484_011183

Targets with a motif in a conserved element (239):
Chalcone, Cytochrome, Deoxyribodipyrimidine, Flavin-containing, L484_000994, L484_001113, L484_001377, L484_001481, L484_001578, L484_001891, L484_001892, L484_001997, L484_002330, L484_002398, L484_002404, L484_002654, L484_002813, L484_002954, L484_003064, L484_003166, L484_003193, L484_003235, L484_003247, L484_003639, L484_003644,
L484_003687, L484_003770, L484_003831, L484_003887, L484_003888, L484_003893, L484_004112, L484_004599, L484_004654, L484_004831, L484_004848, L484_005210, L484_005235, L484_005785, L484_005848, L484_005927, L484_005933, L484_005941, L484_006131, L484_006321, L484_006490, L484_006528, L484_006906, L484_006946, L484_007003,
L484_007004, L484_007017, L484_007074, L484_007103, L484_007149, L484_007187, L484_007188, L484_007201, L484_007309, L484_007594, L484_007685, L484_007953, L484_008065, L484_008068, L484_008295, L484_008323, L484_008377, L484_008408, L484_008680, L484_008749, L484_008934, L484_009081, L484_009116, L484_009174, L484_009437,
L484_009438, L484_009637, L484_009684, L484_009750, L484_009887, L484_009923, L484_010235, L484_010333, L484_010587, L484_010608, L484_010757, L484_010846, L484_010877, L484_011544, L484_011689, L484_011736, L484_011742, L484_011869, L484_011901, L484_011965, L484_011966, L484_011967, L484_011989, L484_012405, L484_012561,
L484_012656, L484_012726, L484_012895, L484_013058, L484_013189, L484_013222, L484_013312, L484_013373, L484_013449, L484_013521, L484_013586, L484_013770, L484_013778, L484_013827, L484_013854, L484_014195, L484_014304, L484_014306, L484_014376, L484_014437, L484_014470, L484_014471, L484_014483, L484_014487, L484_014543,
L484_014995, L484_015039, L484_015055, L484_015072, L484_015307, L484_015308, L484_015341, L484_015665, L484_015933, L484_015953, L484_015956, L484_016237, L484_016312, L484_016346, L484_016360, L484_016385, L484_016460, L484_016715, L484_016720, L484_016809, L484_016915, L484_016920, L484_016921, L484_016986, L484_017093,
L484_017174, L484_017233, L484_017257, L484_017646, L484_017647, L484_017700, L484_017853, L484_017876, L484_017970, L484_018033, L484_018034, L484_018047, L484_018150, L484_018275, L484_018295, L484_018643, L484_018644, L484_018824, L484_018844, L484_018853, L484_019321, L484_019402, L484_019792, L484_019866, L484_020016,
L484_020030, L484_020081, L484_020151, L484_020220, L484_020478, L484_020528, L484_020609, L484_020813, L484_020992, L484_021209, L484_021220, L484_021540, L484_021774, L484_021786, L484_022002, L484_022049, L484_022065, L484_022066, L484_022088, L484_022210, L484_022323, L484_022636, L484_022656, L484_022788, L484_022837,
L484_022841, L484_022961, L484_023301, L484_023595, L484_024040, L484_024384, L484_024574, L484_024862, L484_024878, L484_024891, L484_025013, L484_025169, L484_025230, L484_025327, L484_025400, L484_025643, L484_025678, L484_025736, L484_025755, L484_025804, L484_025829, L484_025863, L484_026149, L484_026164, L484_026213,
L484_026274, L484_026308, L484_026429, L484_026464, L484_026568, L484_026606, L484_027189, L484_027430, L484_027644, L484_027688, L484_027794, L484_027977, L484_028047, MADS-box

Regulon: L484_002649 targets
